A KEGG organism pathway
Organism: Pirellulimonas nuda (Prokaryotes > Bacteria > Planctomycetota > Pirellulimonas)
Genes are placed on KEGG's reference pathway by orthology. The organism may not use every step.

## Genes
- Pla175_16080: flagellar hook-basal body protein FliE [K02408]
- Pla175_16070: flagellar MS-ring protein [K02409]
- fliG_1 (Pla175_16060): Flagellar motor switch protein FliG [K02410]
- fliG_2 (Pla175_51940): Flagellar motor switch protein FliG [K02410]
- Pla175_16050: flagellar assembly protein H [K02411]
- fliI (Pla175_16040): Flagellum-specific ATP synthase [K02412; EC 7.4.2.8]
- Pla175_16030: Flagellar FliJ protein [K02413]
- fliM (Pla175_00310): Flagellar motor switch protein FliM [K02416]
- Pla175_06650: flagellar motor switch protein [K02417]
- fliN (Pla175_15940): Flagellar motor switch protein FliN [K02417]
- Pla175_15930: Flagellar biosynthesis protein, FliO [K02418]
- fliP (Pla175_15920): Flagellar biosynthetic protein FliP precursor [K02419]
- fliQ (Pla175_15910): Flagellar biosynthetic protein FliQ [K02420]
- Pla175_15900: flagellar biosynthesis protein FliR [K02421]
- flhA (Pla175_10520): Flagellar biosynthesis protein FlhA [K02400]
- flhB (Pla175_15890): Flagellar biosynthetic protein FlhB [K02401]
- Pla175_37230: flagellar basal body P-ring biosynthesis protein FlgA [K02386]
- flgB (Pla175_16100): Flagellar basal body rod protein FlgB [K02387]
- flgC (Pla175_16090): Flagellar basal-body rod protein FlgC [K02388]
- flgD (Pla175_16000): Basal-body rod modification protein FlgD [K02389]
- flgE (Pla175_15990): Flagellar hook protein FlgE [K02390]
- flgG_2 (Pla175_37250): Flagellar basal-body rod protein FlgG [K02391]
- flgG_1 (Pla175_37240): Flagellar basal-body rod protein FlgG [K02392]
- flgH (Pla175_37220): Flagellar L-ring protein precursor [K02393]
- flgI (Pla175_37210): Flagellar P-ring protein precursor [K02394]
- Pla175_37200: Rod binding protein [K02395]
- flgK (Pla175_37180): Flagellar hook-associated protein 1 [K02396]
- flgL (Pla175_37170): Flagellar hook-associated protein 3 [K02397]
- fliC (Pla175_51610): B-type flagellin [K02406]
- fliD (Pla175_51620): Flagellar hook-associated protein 2 [K02407]
- fliS (Pla175_51630): Flagellar protein FliS [K02422]
- pomA (Pla175_15970): Chemotaxis protein PomA [K02556]
- motB (Pla175_15960): Motility protein B [K02557]
- Pla175_15200: hypothetical protein [K02398]
- sigA_1 (Pla175_03160): RNA polymerase sigma factor SigA [K03086]
- sigA_3 (Pla175_35540): RNA polymerase sigma factor SigA [K03086]
- sigA_4 (Pla175_43040): RNA polymerase sigma factor SigA [K03086]
- sigA_5 (Pla175_49070): RNA polymerase sigma factor SigA [K03086]
- sigA_6 (Pla175_50620): RNA polymerase sigma factor SigA [K03086]
- rpoN (Pla175_50050): RNA polymerase sigma-54 factor [K03092]
- fliA (Pla175_10560): RNA polymerase sigma factor FliA [K02405]

Name of this pathway: Flagellar assembly - Pirellulimonas nuda
KEGG pathway pnd02040
Class: Cellular Processes > Cell motility
